Organism: Haplochromis burtoni. Proteins placed by automatic annotation (unreviewed entries).

Sub-pathway: XMP from IMP
Step 1 of 1: IMP dehydrogenase (EC 1.1.1.205). Genes: IMPDH (A0A3Q2UY33)
  IMP + NAD(+) + H2O = XMP + NADH + H(+) [RHEA:11708]

Pathway: XMP biosynthesis via de novo pathway (purine metabolism) in Haplochromis burtoni.
